L-arginine biosynthesis in Coleofasciculus chthonoplastes PCC 7420

Class: Amino-acid biosynthesis. Proteins placed by automatic annotation (unreviewed entries).

Sub-pathway: N(2)-acetyl-L-ornithine from L-glutamate
Step 1 of 4: amino-acid N-acetyltransferase (EC 2.3.1.1); glutamate N-acetyltransferase (EC 2.3.1.35). Genes: argJ (MC7420_7353, B4VHU0)
  L-glutamate + acetyl-CoA = N-acetyl-L-glutamate + CoA + H(+) [RHEA:24292]
  N(2)-acetyl-L-ornithine + L-glutamate = N-acetyl-L-glutamate + L-ornithine [RHEA:15349]
Step 2 of 4: acetylglutamate kinase (EC 2.7.2.8). Genes: argB (MC7420_1504, B4VRU9)
  N-acetyl-L-glutamate + ATP = N-acetyl-L-glutamyl 5-phosphate + ADP [RHEA:14629]
Step 3 of 4: N-acetyl-gamma-glutamyl-phosphate reductase (EC 1.2.1.38). Genes: argC (MC7420_6903, B4W1W2)
  N-acetyl-L-glutamate 5-semialdehyde + phosphate + NADP(+) = N-acetyl-L-glutamyl 5-phosphate + NADPH + H(+) [RHEA:21588]
Step 4 of 4: acetylornithine transaminase (EC 2.6.1.11). Genes: argD (MC7420_7086, B4VH83)
  N(2)-acetyl-L-ornithine + 2-oxoglutarate = N-acetyl-L-glutamate 5-semialdehyde + L-glutamate [RHEA:18049]

Sub-pathway: carbamoyl phosphate from bicarbonate
Step 1 of 1: carbamoyl-phosphate synthase (glutamine-hydrolyzing) (EC 6.3.5.5). Genes: carA (MC7420_3903, B4VUK8)
  hydrogencarbonate + L-glutamine + 2 ATP + H2O = carbamoyl phosphate + L-glutamate + 2 ADP + phosphate + 2 H(+) [RHEA:18633]
  L-glutamine + H2O = L-glutamate + NH4(+) [RHEA:15889]
Step 1 of 1: carbamoyl-phosphate synthase (glutamine-hydrolyzing) (EC 6.3.5.5); carbamoyl-phosphate synthase (ammonia) (EC 6.3.4.16). Genes: carB (MC7420_7606, B4W146)
  hydrogencarbonate + L-glutamine + 2 ATP + H2O = carbamoyl phosphate + L-glutamate + 2 ADP + phosphate + 2 H(+) [RHEA:18633]
  hydrogencarbonate + NH4(+) + 2 ATP = carbamoyl phosphate + 2 ADP + phosphate + 2 H(+) [RHEA:18029]

Sub-pathway: L-arginine from L-ornithine and carbamoyl phosphate
Step 2 of 3: argininosuccinate synthase (EC 6.3.4.5). Genes: argG (MC7420_6265, B4VQG4)
  L-citrulline + L-aspartate + ATP = 2-(N(omega)-L-arginino)succinate + AMP + diphosphate + H(+) [RHEA:10932]
Step 3 of 3: argininosuccinate lyase (EC 4.3.2.1). Genes: argH (MC7420_1211, B4VXF5)
  2-(N(omega)-L-arginino)succinate = fumarate + L-arginine [RHEA:24020]
